MapMan bin: Cell division > cell cycle organisation > sister chromatid separation > spindle assembly checkpoint machinery > checkpoint protein (MAD1)
Species: Spirodela polyrhiza
Database: MapMan bin assignment (MapMan store resource 545)
Identifier: 13.2.5.5.3
Parent bin: Cell division > cell cycle organisation > sister chromatid separation > spindle assembly checkpoint machinery

Genes assigned to this bin (1):
- spipo9g0051400
